Pathway: Glycerophospholipid metabolism - Luteimonas fraxinea
KEGG pathway lfx00564
Organism: Luteimonas fraxinea (Prokaryotes > Bacteria > other Gammaproteobacteria > Luteimonas)
Genes are placed on KEGG's reference pathway by orthology. The organism may not use every step.
Class: Metabolism > Lipid metabolism

## Phosphatidylethanolamine (PE) biosynthesis, PA => PS => PE (module M00093, complete in this genome)
1) Phosphatidate => CDP-diacylglycerol. CTP + Phosphatidate <=> Diphosphate + CDP-diacylglycerol (R01799, EC 2.7.7.41). Catalysed by phosphatidate cytidylyltransferase: LU699_01995.
2) CDP-diacylglycerol => Phosphatidylserine. CDP-diacylglycerol + L-Serine <=> CMP + Phosphatidylserine (R01800, EC 2.7.8.8). Catalysed by CDP-diacylglycerol---serine O-phosphatidyltransferase: LU699_01860, pssA (LU699_12065).
3) Phosphatidylserine => Phosphatidylethanolamine. Phosphatidylserine <=> Phosphatidylethanolamine + CO2 (R02055, EC 4.1.1.65). Catalysed by phosphatidylserine decarboxylase: asd (LU699_14445).

## Further reactions
* 1,2-Diacyl-sn-glycerol => Phosphatidate. ATP + 1,2-Diacyl-sn-glycerol <=> ADP + Phosphatidate (R02240, EC 2.7.1.107). Catalysed by diacylglycerol kinase (ATP): LU699_04215, LU699_07000.
* sn-Glycero-3-phosphocholine => sn-Glycerol 3-phosphate + Choline. sn-Glycero-3-phosphocholine + H2O <=> Choline + sn-Glycerol 3-phosphate (R01030, EC 3.1.4.46). Catalysed by glycerophosphoryl diester phosphodiesterase: LU699_06135.
* sn-Glycerol 3-phosphate <=> Glycerone phosphate. sn-Glycerol 3-phosphate + NAD+ <=> Glycerone phosphate + NADH + H+ (R00842, EC 1.1.1.94). Catalysed by glycerol-3-phosphate dehydrogenase (NAD(P)+): LU699_09135.
* 1-Acyl-sn-glycerol 3-phosphate => Phosphatidate. Phosphatidate + CoA <=> 1-Acyl-sn-glycerol 3-phosphate + Acyl-CoA (R02241, EC 2.3.1.51). Catalysed by 1-acyl-sn-glycerol-3-phosphate acyltransferase: LU699_06465.
* sn-Glycerol 3-phosphate <=> Glycerone phosphate. sn-Glycerol 3-phosphate + NADP+ <=> Glycerone phosphate + NADPH + H+ (R00844, EC 1.1.1.94). Catalysed by glycerol-3-phosphate dehydrogenase (NAD(P)+): LU699_09135.
* sn-Glycerol 3-phosphate => 1-Acyl-sn-glycerol 3-phosphate. sn-Glycerol 3-phosphate + Acyl-CoA <=> 1-Acyl-sn-glycerol 3-phosphate + CoA (R00851, EC 2.3.1.15). Catalysed by glycerol-3-phosphate O-acyltransferase: plsB (LU699_09975).
* sn-Glycero-3-phosphoethanolamine => Ethanolamine + sn-Glycerol 3-phosphate. sn-Glycero-3-phosphoethanolamine + H2O <=> Ethanolamine + sn-Glycerol 3-phosphate (R01470, EC 3.1.4.46). Catalysed by glycerophosphoryl diester phosphodiesterase: LU699_06135.
* CDP-diacylglycerol => Phosphatidylglycerophosphate. CDP-diacylglycerol + sn-Glycerol 3-phosphate <=> CMP + Phosphatidylglycerophosphate (R01801, EC 2.7.8.5). Catalysed by CDP-diacylglycerol---glycerol-3-phosphate 3-phosphatidyltransferase: pgsA (LU699_15210).
* Phosphatidylglycerophosphate => Phosphatidylglycerol. Phosphatidylglycerophosphate + H2O <=> Phosphatidylglycerol + Orthophosphate (R02029, EC 3.1.3.27). Catalysed by phosphatidylglycerophosphatase C: LU699_11810.

## Other genes on the map
* LU699_16195: phospholipase

## Modules complete in this genome
* Phosphatidylethanolamine (PE) biosynthesis, PA => PS => PE (M00093)
